Pathway: Propanoate metabolism - Mycolicibacterium moriokaense
KEGG pathway mmor00640
Organism: Mycolicibacterium moriokaense (Prokaryotes > Bacteria > Actinomycetota > Mycolicibacterium)
The steps and any description are KEGG's general ones. This genome's genes are matched to them by orthology.
Class: Metabolism > Carbohydrate metabolism

Propanoyl-CoA metabolism, propanoyl-CoA => succinyl-CoA (module M00741, complete in this genome):
1. Propanoyl-CoA => (S)-Methylmalonyl-CoA. ATP + Propanoyl-CoA + HCO3- <=> ADP + Orthophosphate + (S)-Methylmalonyl-CoA (R01859, EC 6.4.1.3). Catalysed by acetyl-CoA/propionyl-CoA/long-chain acyl-CoA carboxylase, biotin carboxylase, biotin carboxyl carrier protein: MMOR_51410; acetyl-CoA/propionyl-CoA carboxylase carboxyl transferase subunit: MMOR_29420; propionyl-CoA/long-chain acyl-CoA carboxylase carboxyl transferase subunit: MMOR_51360; acyl-CoA carboxylase epsilon subunit: MMOR_51370.
2. (S)-Methylmalonyl-CoA <=> (R)-Methylmalonyl-CoA. (R)-Methylmalonyl-CoA <=> (S)-Methylmalonyl-CoA (R02765, EC 5.1.99.1). Catalysed by methylmalonyl-CoA/ethylmalonyl-CoA epimerase: mce (MMOR_22380).
3. (R)-Methylmalonyl-CoA <=> Succinyl-CoA (R00833, EC 5.4.99.2). Catalysed by methylmalonyl-CoA mutase: MMOR_37140, mutA (MMOR_37150); methylmalonyl-CoA mutase, N-terminal domain: MMOR_22810; methylmalonyl-CoA mutase, C-terminal domain: MMOR_22820.

Further reactions:
* Propanoyl-CoA <=> Propenoyl-CoA. Electron-transferring flavoprotein + Propanoyl-CoA <=> Reduced electron-transferring flavoprotein + Propenoyl-CoA (R04432, EC 1.3.8.1). Catalysed by butyryl-CoA dehydrogenase: bcd2 (MMOR_09740).
* Propanoyl-CoA <=> Propenoyl-CoA. Propanoyl-CoA + Oxygen <=> Propenoyl-CoA + Hydrogen peroxide (R12356, EC 1.3.3.6). Catalysed by acyl-CoA oxidase: MMOR_28100.
* Propenoyl-CoA <=> 3-Hydroxypropionyl-CoA. 3-Hydroxypropionyl-CoA <=> Propenoyl-CoA + H2O (R03045, EC 4.2.1.17). Catalysed by enoyl-CoA hydratase: MMOR_17900, MMOR_24760, MMOR_37350, echA17 (MMOR_44140); 3-hydroxyacyl-CoA dehydrogenase / enoyl-CoA hydratase / 3-hydroxybutyryl-CoA epimerase: MMOR_14380.
* 3-Oxopropanoate => Acetyl-CoA. 3-Oxopropanoate + CoA + NAD+ <=> Acetyl-CoA + CO2 + NADH + H+ (R00705, EC 1.2.1.18, 1.2.1.27). Catalysed by malonate-semialdehyde dehydrogenase (acetylating) / methylmalonate-semialdehyde dehydrogenase: mmsA_1 (MMOR_25760), mmsA_2 (MMOR_53480).
* 3-Oxopropanoate => Acetyl-CoA. 3-Oxopropanoate + CoA + NADP+ <=> Acetyl-CoA + CO2 + NADPH + H+ (R00706, EC 1.2.1.18). Catalysed by malonate-semialdehyde dehydrogenase (acetylating) / methylmalonate-semialdehyde dehydrogenase: mmsA_1, mmsA_2.
* Propanoyl-CoA <=> Propionyladenylate. Propionyladenylate + CoA <=> AMP + Propanoyl-CoA (R00926, EC 6.2.1.1, 6.2.1.17). Catalysed by acetyl-CoA synthetase: MMOR_10820; propionyl-CoA synthetase: MMOR_17200.
* Propionyladenylate <=> Propanoate. ATP + Propanoate <=> Diphosphate + Propionyladenylate (R01354, EC 6.2.1.1, 6.2.1.17). Catalysed by acetyl-CoA synthetase: MMOR_10820; propionyl-CoA synthetase: MMOR_17200.
* Propanoate <=> Propanoyl-CoA. ATP + Propanoate + CoA <=> ADP + Orthophosphate + Propanoyl-CoA (R00920, EC 6.2.1.13). Catalysed by acetate---CoA ligase (ADP-forming): MMOR_59120, MMOR_00890, MMOR_19940.
* Propanoyl phosphate <=> Propanoyl-CoA. Propanoyl-CoA + Orthophosphate <=> Propanoyl phosphate + CoA (R00921, EC 2.3.1.8). Catalysed by phosphate acetyltransferase: pta (MMOR_59860).
* Thiamin diphosphate + 2-Oxobutanoate => 2-(alpha-Hydroxypropyl)thiamine diphosphate. 2-Oxobutanoate + Thiamin diphosphate <=> 2-(alpha-Hydroxypropyl)thiamine diphosphate + CO2 (R10996, EC 1.2.4.4). Catalysed by 2-oxoisovalerate dehydrogenase E1 component subunit alpha: MMOR_24730; 2-oxoisovalerate dehydrogenase E1 component subunit beta: MMOR_24740; 2-oxoisovalerate dehydrogenase E1 component: bkdA_1 (MMOR_05050), bkdA_2 (MMOR_18970), MMOR_42630.
* 2-(alpha-Hydroxypropyl)thiamine diphosphate + Enzyme N6-(lipoyl)lysine <=> Enzyme N6-(S-propyldihydrolipoyl)lysine + Thiamin diphosphate (R10997, EC 1.2.4.4). Catalysed by 2-oxoisovalerate dehydrogenase E1 component subunit alpha: MMOR_24730; 2-oxoisovalerate dehydrogenase E1 component subunit beta: MMOR_24740; 2-oxoisovalerate dehydrogenase E1 component: bkdA_1, bkdA_2, MMOR_42630.
* Enzyme N6-(S-propyldihydrolipoyl)lysine => Enzyme N6-(dihydrolipoyl)lysine + Propanoyl-CoA. Propanoyl-CoA + Enzyme N6-(dihydrolipoyl)lysine <=> CoA + Enzyme N6-(S-propyldihydrolipoyl)lysine (R10998, EC 2.3.1.168). Catalysed by 2-oxoisovalerate dehydrogenase E2 component (dihydrolipoyl transacylase): MMOR_24750.
* Enzyme N6-(dihydrolipoyl)lysine => Enzyme N6-(lipoyl)lysine. Enzyme N6-(dihydrolipoyl)lysine + NAD+ <=> Enzyme N6-(lipoyl)lysine + NADH + H+ (R07618, EC 1.8.1.4). Catalysed by dihydrolipoyl dehydrogenase: lpdA (MMOR_58700).
* Propanoate <=> Propanoyl phosphate. ATP + Propanoate <=> ADP + Propanoyl phosphate (R01353, EC 2.7.2.1). Catalysed by acetate kinase: ackA (MMOR_59850).
* Propenoyl-CoA => Propanoyl-CoA. Propanoyl-CoA + NADP+ <=> Propenoyl-CoA + NADPH + H+ (R00919, EC 1.3.1.-). Catalysed by acrylyl-CoA reductase (NADPH): MMOR_49280.
* beta-Alanine <=> 3-Oxopropanoate. beta-Alanine + 2-Oxoglutarate <=> 3-Oxopropanoate + L-Glutamate (R00908, EC 2.6.1.19). Catalysed by 4-aminobutyrate aminotransferase / (S)-3-amino-2-methylpropionate transaminase / 5-aminovalerate transaminase: gabT (MMOR_39140).
* Acetyl-CoA => Malonyl-CoA. ATP + Acetyl-CoA + HCO3- <=> ADP + Orthophosphate + Malonyl-CoA (R00742, EC 6.4.1.2). Catalysed by acetyl-CoA carboxylase biotin carboxyl carrier protein: MMOR_50670; acetyl-CoA/propionyl-CoA/long-chain acyl-CoA carboxylase, biotin carboxylase, biotin carboxyl carrier protein: MMOR_51410; acetyl-CoA/propionyl-CoA carboxylase carboxyl transferase subunit: MMOR_29420.
* (S)-Methylmalonate semialdehyde => Propanoyl-CoA. (S)-Methylmalonate semialdehyde + CoA + NAD+ <=> Propanoyl-CoA + CO2 + NADH + H+ (R00935, EC 1.2.1.27). Catalysed by malonate-semialdehyde dehydrogenase (acetylating) / methylmalonate-semialdehyde dehydrogenase: mmsA_1, mmsA_2.
* Succinate <=> Succinyl-CoA. ATP + Succinate + CoA <=> ADP + Orthophosphate + Succinyl-CoA (R00405, EC 6.2.1.5). Catalysed by succinyl-CoA synthetase alpha subunit: sucD (MMOR_16200); succinyl-CoA synthetase beta subunit: sucC (MMOR_16190).

Modules complete in this genome:
* Propanoyl-CoA metabolism, propanoyl-CoA => succinyl-CoA (M00741)
